# Arginine biosynthesis - Romboutsia hominis
KEGG pathway rhom00220
Organism: Romboutsia hominis (Prokaryotes > Bacteria > Clostridia > Romboutsia)
The steps and any description are KEGG's general ones. This genome's genes are matched to them by orthology.
Only part of this genome's gene assignments is listed here.
Class: Metabolism > Amino acid metabolism

Reactions:
  Ammonia => L-Glutamine. ATP + L-Glutamate + Ammonia <=> ADP + Orthophosphate + L-Glutamine (R00253, EC 6.3.1.2). Catalysed by glutamine synthetase: FRIFI_1986.
  L-Glutamine => Carbamoyl phosphate. 2 ATP + L-Glutamine + HCO3- + H2O <=> 2 ADP + Orthophosphate + L-Glutamate + Carbamoyl phosphate (R00575, EC 6.3.5.5). Catalysed by carbamoyl-phosphate synthase large subunit: FRIFI_2737; carbamoyl-phosphate synthase small subunit: FRIFI_2738.
  L-Arginine => L-Ornithine + Urea. L-Arginine + H2O <=> L-Ornithine + Urea (R00551, EC 3.5.3.1). Catalysed by arginase: FRIFI_1187.
  L-Glutamate <=> Ammonia. L-Glutamate + NADP+ + H2O <=> 2-Oxoglutarate + Ammonia + NADPH + H+ (R00248, EC 1.4.1.4). Catalysed by glutamate dehydrogenase (NADP+): FRIFI_0140.
  L-Glutamine => Ammonia. L-Glutamine + H2O <=> L-Glutamate + Ammonia (R00256, EC 6.3.5.5). Catalysed by carbamoyl-phosphate synthase large subunit: FRIFI_2737; carbamoyl-phosphate synthase small subunit: FRIFI_2738.
